Organism: Candidimonas nitroreducens. Proteins placed by automatic annotation (unreviewed entries).

Sub-pathway: glycine from L-serine
Step 1 of 1: glycine hydroxymethyltransferase (EC 2.1.2.1). Genes: glyA (CEY11_14905, A0A225MH67)
  (6R)-5,10-methylene-5,6,7,8-tetrahydrofolate + glycine + H2O = (6S)-5,6,7,8-tetrahydrofolate + L-serine [RHEA:15481]

Pathway: glycine biosynthesis (amino-acid biosynthesis) in Candidimonas nitroreducens.
